One subsystem of AGORA2 Paraclostridium bifermentans Cbm, a genome-scale metabolic model of Paraclostridium bifermentans Cbm, version 2.01: 7 reactions and 9 genes.
Reactions are grouped by the subsystem they have in other AGORA2 strains.

- D-Glutamate <-> L-glutamate in the cytoplasm. glutamate racemase (EC 5.1.1.3), encoded by Paraclostridium_bifermentans_Cbm__.RAST.CDS.1848.
- ATP + L-glutamate + Ammonium -> ADP + L-glutamine + proton + hydrogenphosphate in the cytoplasm. Glutamine Synthetase (EC 6.3.1.2), encoded by Paraclostridium_bifermentans_Cbm__.RAST.CDS.3067.
- L-glutamine + Water -> L-glutamate + Ammonium in the cytoplasm. glutaminase (EC 1.4.1.13, 1.4.7.1, 3.5.1.2, 3.5.1.38, 4.3.3.6, 6.3.4.2, 6.3.5.2, 6.3.5.4, 6.3.5.5), encoded by Paraclostridium_bifermentans_Cbm__.RAST.CDS.251 or Paraclostridium_bifermentans_Cbm__.RAST.CDS.2545.
- L-glutamate + proton -> 4-Aminobutanoate + Carbon dioxide in the cytoplasm. Glutamate Decarboxylase (EC 4.1.1.15), encoded by Paraclostridium_bifermentans_Cbm__.RAST.CDS.1576.
- L-glutamate + Water + Nicotinamide adenine dinucleotide -> 2-Oxoglutarate + proton + Nicotinamide adenine dinucleotide - reduced + Ammonium in the cytoplasm. glutamate dehydrogenase (NAD) (EC 1.4.1.4), encoded by Paraclostridium_bifermentans_Cbm__.RAST.CDS.2243 or Paraclostridium_bifermentans_Cbm__.RAST.CDS.2382.
- 2 L-glutamate + Nicotinamide adenine dinucleotide phosphate <-> 2-Oxoglutarate + L-glutamine + proton + Nicotinamide adenine dinucleotide phosphate - reduced in the cytoplasm. L-Glutamate:NADP+ oxidoreductase (transaminating) (EC 1.4.1.13), encoded by Paraclostridium_bifermentans_Cbm__.RAST.CDS.3395 and Paraclostridium_bifermentans_Cbm__.RAST.CDS.3055.
- 1-Pyrroline-5-carboxylate + 2 Water + Nicotinamide adenine dinucleotide -> L-glutamate + proton + Nicotinamide adenine dinucleotide - reduced in the cytoplasm. 1-pyrroline-5-carboxylate dehydrogenase (EC 1.5.1.12), no gene assigned.

Subsystem: Glutamate metabolism